L-threonine biosynthesis in Providencia heimbachae ATCC 35613

Class: Amino-acid biosynthesis. Proteins placed by automatic annotation (unreviewed entries).

Sub-pathway: L-threonine from L-aspartate
Step 1 of 5: aspartate kinase (EC 2.7.2.4). Genes: M998_2541 (A0A1B7JR39)
  L-aspartate + ATP = 4-phospho-L-aspartate + ADP [RHEA:23776]
Step 1 of 5: aspartate kinase (EC 2.7.2.4); homoserine dehydrogenase (EC 1.1.1.3). Genes: M998_2762 (A0A1B7JQP3), M998_1998 (A0A1B7JUV6)
  L-aspartate + ATP = 4-phospho-L-aspartate + ADP [RHEA:23776]
  L-homoserine + NAD(+) = L-aspartate 4-semialdehyde + NADH + H(+) [RHEA:15757]
  L-homoserine + NADP(+) = L-aspartate 4-semialdehyde + NADPH + H(+) [RHEA:15761]
Step 2 of 5: aspartate-semialdehyde dehydrogenase (EC 1.2.1.11). Genes: asd (M998_2126, A0A1B7JUE3)
  L-aspartate 4-semialdehyde + phosphate + NADP(+) = 4-phospho-L-aspartate + NADPH + H(+) [RHEA:24284]
Step 4 of 5: homoserine kinase (EC 2.7.1.39). Genes: thrB (M998_2763, A0A1B7JQM2)
  L-homoserine + ATP = O-phospho-L-homoserine + ADP + H(+) [RHEA:13985]
Step 5 of 5: threonine synthase (EC 4.2.3.1). Genes: M998_2764 (A0A1B7JQP1)
  O-phospho-L-homoserine + H2O = L-threonine + phosphate [RHEA:10840]
